Cell cycle organisation > mitosis and meiosis > chromatin condensation
Citrus clementina, MapMan bin assignment (PLAZA 5.0)

Identifier: 13.3.1
Parent bin: Cell cycle organisation > mitosis and meiosis
Child terms with annotated genes: Cell cycle organisation > mitosis and meiosis > chromatin condensation > condensin I/II complex (2); Cell cycle organisation > mitosis and meiosis > chromatin condensation > condensin I complex (4); Cell cycle organisation > mitosis and meiosis > chromatin condensation > condensin II complex (3)

Cell cycle organisation > mitosis and meiosis > chromatin condensation > condensin I/II complex (2):
- LOC18038819 (structural maintenance of chromosomes protein 4)
- LOC18031733 (structural maintenance of chromosomes protein 2-1)

Cell cycle organisation > mitosis and meiosis > chromatin condensation > condensin I complex (4):
- LOC18039124 (condensin complex subunit 3)
- LOC18049050 (condensin complex subunit 1)
- LOC18051021 (condensin complex subunit 2)
- LOC18055220 (condensin complex subunit 2)

Cell cycle organisation > mitosis and meiosis > chromatin condensation > condensin II complex (3):
- LOC18032759 (condensin-2 complex subunit D3)
- LOC18032949 (condensin-2 complex subunit H2)
- LOC18037520 (uncharacterized LOC18037520)
